MapMan bin: Solute transport > carrier-mediated transport > ZIP family > metal cation transporter (IAR)
Species: Salvia bowleyana
Database: MapMan bin assignment (PLAZA 5.0)
Identifier: 24.2.11.3
Parent bin: Solute transport > carrier-mediated transport > ZIP family

Genes assigned to this bin (1):
- SalBow2G3020
